L-leucine degradation in Trichosporon asahii var. asahii CBS 8904

Class: Amino-acid degradation. Proteins placed by automatic annotation (unreviewed entries).

Sub-pathway: (S)-3-hydroxy-3-methylglutaryl-CoA from 3-isovaleryl-CoA
Step 2 of 3: methylcrotonoyl-CoA carboxylase (EC 6.4.1.4). Genes: A1Q2_04721 (K1VAC0)
  3-methylbut-2-enoyl-CoA + hydrogencarbonate + ATP = 3-methyl-(2E)-glutaconyl-CoA + ADP + phosphate + H(+) [RHEA:13589]
